Organism: Manihot esculenta
Source: MapMan bin assignment (MapMan store resource 540)

Genes assigned to this bin (1):
- LOC110611773

MapMan bin: Cellular respiration > pyruvate oxidation > mitochondrial pyruvate dehydrogenase complex > regulation > pyruvate dehydrogenase kinase
Identifier: 2.2.1.4.1
Parent bin: Cellular respiration > pyruvate oxidation > mitochondrial pyruvate dehydrogenase complex > regulation
